One subsystem of EMBL GEMs Microbacterium maritypicum MF109, a genome-scale metabolic model of Microbacterium maritypicum MF109: 6 reactions and 6 genes.
The model file names no subsystems; reactions are grouped by the subsystem or pathway that their identifiers have in BiGG, VMH, KEGG or MetaCyc, so a group may be only a fragment of its pathway.

1. Isocitrate lyase, EC 4.1.3.1
   Isocitrate => Glyoxylate + Succinate  (cytosol)
   Genes: WP_021201089.1

2. Malate synthase, EC 2.3.3.9
   Acetyl-CoA + Glyoxylate + H2O => CoA + H+ + L-Malate  (cytosol)
   Genes: WP_021201090.1

3. Inorganic diphosphatase, EC 3.6.1.1
   H2O + Diphosphate => H+ + 2 Phosphate  (cytosol)
   Genes: WP_021198726.1 or WP_021198969.1

4. Inorganic triphosphatase, EC 3.6.1.25
   H2O + Inorganic triphosphate => H+ + Phosphate + Diphosphate  (cytosol)
   Genes: WP_021198969.1

5. Phosphoenolpyruvate carboxylase, EC 4.1.1.31
   CO2 + H2O + Phosphoenolpyruvate => H+ + Oxaloacetate + Phosphate  (cytosol)
   Genes: WP_021199509.1

6. Phosphoenolpyruvate carboxykinase, EC 4.1.1.49
   ATP + Oxaloacetate => ADP + CO2 + Phosphoenolpyruvate  (cytosol)
   Genes: WP_021201032.1

Genes: WP_021201089.1, WP_021201090.1, WP_021198726.1, WP_021198969.1, WP_021199509.1, WP_021201032.1

Subsystem: Anaplerotic Reactions